Sulfur metabolism in Roseicitreum antarcticum CGMCC 1 8894
Subsystem of EMBL GEMs Roseicitreum antarcticum CGMCC 1 8894, a genome-scale metabolic model of Roseicitreum antarcticum CGMCC 1 8894. It holds 4 reactions and 3 genes.
The model file names no subsystems; reactions are grouped by the subsystem or pathway that their identifiers have in BiGG, VMH, KEGG or MetaCyc, so a group may be only a fragment of its pathway.

1. Adenosine 5'-phosphosulfate reductase; (APSR), EC 1.8.4.10
   Adenosine 5'-phosphosulfate + Reduced thioredoxin -> AMP + 2 H+ + Sulfite + Oxidized thioredoxin  (cytosol)
   Genes: WP_092885269.1

2. FMNH2 dependent monooxygenase (FDMOtau)
   Reduced FMN + O2 + Taurine -> Aminoacetaldehyde + FMN + H+ + H2O + Sulfite  (cytosol)
   Genes: WP_092889008.1

3. Aminoacetaldehyde oxidation (ALDD31)
   Aminoacetaldehyde + H2O + NAD+ -> Glycine + 2 H+ + NADH  (cytosol)
   Genes: WP_092888611.1

4. Sulfite reductase (menaquinol) periplasmic (SULR2pp)
   3 Menaquinol 8 [cytosol] + 2 H+ [periplasm] + Sulfite [periplasm] -> 3 Menaquinone 8 [cytosol] + 3 H2O [periplasm] + Hydrogen sulfide [periplasm]